MapMan bin: RNA processing > RNA 3'-end processing > mRNA polyadenylation > Cleavage Factor II (CF-IIm) complex
Species: Anthoceros agrestis
Database: MapMan bin assignment (PLAZA 5.0)
Identifier: 16.3.1.5
Parent bin: RNA processing > RNA 3'-end processing > mRNA polyadenylation
Child terms with annotated genes: RNA processing > RNA 3'-end processing > mRNA polyadenylation > Cleavage Factor II (CF-IIm) complex > component Clp1 (1); RNA processing > RNA 3'-end processing > mRNA polyadenylation > Cleavage Factor II (CF-IIm) complex > component Pcf11 (1)

RNA processing > RNA 3'-end processing > mRNA polyadenylation > Cleavage Factor II (CF-IIm) complex > component Clp1 (1):
- AagrBONN_evm.TU.Sc2ySwM_344.3939

RNA processing > RNA 3'-end processing > mRNA polyadenylation > Cleavage Factor II (CF-IIm) complex > component Pcf11 (1):
- AagrBONN_evm.TU.Sc2ySwM_228.3569
